Carbohydrate-active enzymes of one genome, by CAZy family (locus or protein name [GenBank protein]).
Glycoside Hydrolases (GH) in 85 proteins; GlycosylTransferases (GT) in 61 proteins; Polysaccharide Lyases (PL) in 2 proteins; Carbohydrate Esterases (CE) in 3 proteins; Carbohydrate-Binding Modules (CBM) in 15 proteins

GH1
  GSU68_06095 [QHC66196.1]
  GSU68_05725 [QHC66130.1]
  GSU68_14090 [QHC67588.1]
GH2
  GSU68_16130 [QHC67944.1]
  GSU68_01530 [QHC65388.1]
  GSU68_03915 [QHC65814.1]
  GSU68_01955 [QHC65467.1]
GH3
  GSU68_17200 [QHC68133.1]
  GSU68_02020 [QHC65478.1]
  GSU68_03530 [QHC65746.1]
  GSU68_08715 [QHC66643.1]
  GSU68_03135 [QHC65671.1]
  GSU68_17455 [QHC68178.1]
GH5
  GSU68_11370 [QHC67104.1]
GH13
  GSU68_09750 [QHC68514.1]
  GSU68_04120 [QHC65849.1]
  GSU68_08685 (TreY) [QHC66638.1]
  GSU68_01695 [QHC65419.1]
  GSU68_14930 [QHC67731.1]
  GSU68_06625 [QHC66287.1]
  GSU68_05925 [QHC66165.1]
  GSU68_05560 [QHC66101.1]
  GSU68_08635 (TreS) [QHC66628.1]
GH15
  GSU68_04020 [QHC65832.1]
  GSU68_06125 [QHC66200.1]
GH16
  GSU68_00150 [QHC65136.1]
GH26
  GSU68_02680 [QHC65596.1]
  GSU68_02670 [QHC68368.1]
GH27
  GSU68_02030 [QHC68359.1]
GH29
  GSU68_15085 [QHC68614.1]
  GSU68_15065 [QHC67755.1]
GH30+CBM13
  GSU68_17355 [QHC68160.1]
GH31
  GSU68_15260 [QHC67792.1]
  GSU68_04875 (YicI) [QHC65980.1]
GH32
  GSU68_17720 [QHC68227.1]
GH35
  GSU68_16815 [QHC68065.1]
  GSU68_17400 [QHC68168.1]
GH36
  GSU68_02485 [QHC65560.1]
  GSU68_02045 [QHC65482.1]
GH42
  GSU68_13465 [QHC67475.1]
  GSU68_17185 [QHC68131.1]
  GSU68_15580 [QHC67850.1]
GH43
  GSU68_15935 [QHC67907.1]
  GSU68_01155 [QHC65317.1]
  GSU68_16870 [QHC68075.1]
  GSU68_15915 [QHC67903.1]
  GSU68_16880 [QHC68077.1]
  GSU68_04765 [QHC65961.1]
GH43+CBM13+CBM13
  GSU68_16875 [QHC68076.1]
GH43+CBM22+CBM91
  GSU68_02615 [QHC65586.1]
GH43+CBM61+CBM5+CBM5
  GSU68_16150 [QHC67946.1]
GH43+CBM91
  GSU68_03535 [QHC65747.1]
GH43+GH43
  GSU68_16985 [QHC68096.1]
GH51
  GSU68_10055 [QHC66871.1]
  GSU68_02040 [QHC65481.1]
  GSU68_02035 [QHC65480.1]
  GSU68_16285 [QHC67970.1]
GH53+CBM61
  GSU68_17660 [QHC68216.1]
GH59
  GSU68_15665 [QHC67864.1]
GH65
  GSU68_01045 [QHC65301.1]
GH76
  GSU68_02795 [QHC65613.1]
GH78
  GSU68_03275 [QHC65698.1]
  GSU68_03130 [QHC65670.1]
GH88
  GSU68_15625 [QHC67858.1]
GH92
  GSU68_03630 (fragment) [QHC65763.1]
GH95
  GSU68_02280 [QHC65521.1]
GH113
  GSU68_01525 [QHC65387.1]
GH114
  GSU68_14270 [QHC68593.1]
GH127
  GSU68_18140 [QHC68298.1]
GH146
  GSU68_16855 [QHC68072.1]
  GSU68_02050 [QHC65483.1]
  GSU68_07485 [QHC66435.1]
GH151
  GSU68_15045 [QHC67752.1]
GH154
  GSU68_15600 [QHC68621.1]
GH176
  GSU68_01325 [QHC68351.1]
GH184
  GSU68_07075 [QHC66359.1]
  GSU68_19075 [QHC68804.1]
  GSU68_19205 [QHC68847.1]
GHnc
  GSU68_04095 [QHC68395.1]
GT1
  GSU68_01490 [QHC65381.1]
GT2
  GSU68_16430 [QHC67996.1]
  GSU68_12210 [QHC67252.1]
  GSU68_12180 [QHC67246.1]
  GSU68_10410 [QHC66932.1]
  GSU68_16410 [QHC67992.1]
  GSU68_05910 [QHC66162.1]
  GSU68_16445 [QHC67999.1]
  GSU68_02685 [QHC68369.1]
  GSU68_17490 [QHC68184.1]
  GSU68_16520 [QHC68639.1]
  GSU68_00415 [QHC65182.1]
  GSU68_12225 [QHC68559.1]
  GSU68_11290 [QHC67089.1]
GT4
  GSU68_11295 [QHC67090.1]
  GSU68_08645 [QHC66630.1]
  GSU68_04625 [QHC65935.1]
  GSU68_11335 [QHC67097.1]
  GSU68_12160 [QHC67242.1]
  GSU68_12245 [QHC68560.1]
  GSU68_12130 [QHC67237.1]
  GSU68_16425 [QHC67995.1]
  GSU68_00275 [QHC65156.1]
  GSU68_11280 [QHC67087.1]
  GSU68_10445 [QHC68527.1]
  GSU68_12155 [QHC67241.1]
  GSU68_01485 [QHC65380.1]
  GSU68_03635 [QHC65764.1]
  GSU68_11300 [QHC68541.1]
  GSU68_03770 [QHC65788.1]
  GSU68_12395 [QHC67282.1]
  GSU68_08610 (GlgA) [QHC66624.1]
  GSU68_06305 [QHC68434.1]
  GSU68_12165 [QHC67243.1]
GT9
  GSU68_06315 [QHC66235.1]
  GSU68_06285 [QHC66231.1]
  GSU68_06325 [QHC66236.1]
GT20
  GSU68_06150 [QHC66205.1]
GT26
  GSU68_11330 [QHC67096.1]
GT28
  GSU68_07790 [QHC66487.1]
GT35
  GSU68_09720 (GlgP) [QHC66814.1]
GT39
  GSU68_05465 [QHC68420.1]
GT51
  GSU68_03810 [QHC65796.1]
  GSU68_05065 [QHC66013.1]
  GSU68_03815 [QHC65797.1]
  GSU68_10780 [QHC66998.1]
  GSU68_04730 [QHC65954.1]
GT94
  GSU68_16450 [QHC68000.1]
  GSU68_11340 [QHC67098.1]
GT119
  GSU68_07785 (FtsW) [QHC66486.1]
  GSU68_00125 [QHC65133.1]
GTnc
  GSU68_04520 [QHC65920.1]
  GSU68_16395 [QHC67989.1]
  GSU68_06310 [QHC66234.1]
  GSU68_03220 [QHC65688.1]
  GSU68_12090 [QHC67229.1]
  GSU68_16390 [QHC67988.1]
  GSU68_16530 [QHC68640.1]
  GSU68_03230 [QHC65690.1]
  GSU68_06255 [QHC66225.1]
  GSU68_05920 [QHC66164.1]
PL11
  GSU68_16895 [QHC68079.1]
PL33
  GSU68_15595 [QHC67853.1]
CE7
  GSU68_17010 [QHC68100.1]
CE9
  GSU68_15990 (NagA) [QHC67918.1]
CE14
  GSU68_11775 (McA) [QHC68551.1]
CBM22+GH43+CBM6
  GSU68_02620 [QHC68366.1]
CBM48+GH13
  GSU68_08680 (GlgX) [QHC66637.1]
  GSU68_09755 (GlgB) [QHC66817.1]
  GSU68_15240 (GlgX) [QHC67788.1]
  GSU68_08690 (TreZ) [QHC68492.1]
  GSU68_09710 (GlgX) [QHC66812.1]

This is Rathayibacter sp. VKM Ac-2759.